Organism: Methanolobus zinderi. Proteins placed by automatic annotation (unreviewed entries).

Sub-pathway: (R)-mevalonate from acetyl-CoA
Step 3 of 3: hydroxymethylglutaryl-CoA reductase (NADPH) (EC 1.1.1.34). Genes: hmgA (HWN40_08650, A0A7D5I5B5)
  (R)-mevalonate + 2 NADP(+) + CoA = (3S)-3-hydroxy-3-methylglutaryl-CoA + 2 NADPH + 2 H(+) [RHEA:15989]

Pathway: (R)-mevalonate biosynthesis (metabolic intermediate biosynthesis) in Methanolobus zinderi.
